2-deoxy-D-ribose 1-phosphate degradation in Botrytis paeoniae

Class: Carbohydrate degradation. Proteins placed by automatic annotation (unreviewed entries).

Other members. Genes: BPAE_0224g00020 (A0A4Z1F9B0)
